Amino acid and derivative metabolism

Organism: Dictyostelium discoideum
Source: Reactome R-DDI-71291; GO: primary metabolic process (GO:0044238)

Inferred computationally, by protein orthology, from the curated human pathway; names of forms and residue numbers follow that pathway's proteins.

References, PMID: 2205732, 371355, 1094924

Parent pathway: Metabolism
Sub-pathways:
- Branched-chain amino acid catabolism
- Sulfur amino acid metabolism
- Alanine metabolism
- Aspartate and asparagine metabolism
- Serine metabolism
- Proline catabolism
- Lysine catabolism
- Glyoxylate metabolism and glycine degradation
- Selenoamino acid metabolism
- Urea cycle
- Histidine catabolism
- Tryptophan catabolism
- Metabolism of amine-derived hormones
- Glutamate and glutamine metabolism
- Threonine catabolism
- Phenylalanine and tyrosine metabolism
- Choline catabolism
- Melanin biosynthesis
- Metabolism of polyamines

Participating genes (sub-pathways included) (106): DDB_G0271544, DDB_G0272128, DDB_G0273787, DDB_G0276801, DDB_G0276821, DDB_G0277761, DDB_G0278893, DDB_G0278993, DDB_G0279851, DDB_G0280851, DDB_G0282239, DDB_G0283309, DDB_G0283651, DDB_G0283653, DDB_G0284939, DDB_G0286763, DDB_G0287555, DDB_G0287711, DDB_G0288717, DDB_G0289195, DDB_G0291301, DDB_G0291816, DDB_G0292894, DDB_G0293074, DDB_G0293514, aatA, acad8, acadsb, adi1, ado-1, agxt, amd1, amdhd1, argC, asns, aspA, auh, bcaA, bkdA, bkdB, bkdC, ccbl, chdh, cysA, cysB, ddo-1, dio3, dmtA, echs1, enoph1, fah, ftcd, gcdh, gcvH1, gcvP, gcvT, gluD, gpt, haao, haox, hgd, hibA, hibch, hpd, hpdl-1, ivdA, kmo, kynu, lpd, mai, mccA, mccb, mcfD, mcfO, mcfS, mcfT, mcfY, metK, mmsdh, mtr, oatA, odc, odhA, odhB, ogdh, pah, pcbd, prodh, pycr1, pycr2, qdpr, sahA, sdh, sds, selD, serB, serC, serinc, slc44a2, spsA, srr, tat, tdo, tkrA, ucpC, uroc1